Riboflavin biosynthesis in Agromyces bracchium

Class: Cofactor biosynthesis. Proteins placed by automatic annotation (unreviewed entries).

Sub-pathway: 2-hydroxy-3-oxobutyl phosphate from D-ribulose 5-phosphate
Step 1 of 1: 3,4-dihydroxy-2-butanone-4-phosphate synthase (EC 4.1.99.12); GTP cyclohydrolase II (EC 3.5.4.25). Genes: ribA (GJ743_15115, A0A6I3M887)
  D-ribulose 5-phosphate = (2S)-2-hydroxy-3-oxobutyl phosphate + formate + H(+) [RHEA:18457]
  GTP + 4 H2O = 2,5-diamino-6-hydroxy-4-(5-phosphoribosylamino)-pyrimidine + formate + 2 phosphate + 3 H(+) [RHEA:23704]

Sub-pathway: 5-amino-6-(D-ribitylamino)uracil from GTP
Step 2 of 4: diaminohydroxyphosphoribosylaminopyrimidine deaminase (EC 3.5.4.26); 5-amino-6-(5-phosphoribosylamino)uracil reductase (EC 1.1.1.193). Genes: ribD (GJ743_15125, A0A6I3M9P9)
  2,5-diamino-6-hydroxy-4-(5-phosphoribosylamino)-pyrimidine + H2O + H(+) = 5-amino-6-(5-phospho-D-ribosylamino)uracil + NH4(+) [RHEA:21868]
  5-amino-6-(5-phospho-D-ribitylamino)uracil + NADP(+) = 5-amino-6-(5-phospho-D-ribosylamino)uracil + NADPH + H(+) [RHEA:17845]

Sub-pathway: riboflavin from 2-hydroxy-3-oxobutyl phosphate and 5-amino-6-(D-ribitylamino)uracil
Step 1 of 2: 6,7-dimethyl-8-ribityllumazine synthase (EC 2.5.1.78). Genes: ribH (GJ743_15110, A0A6I3MAB0)
  (2S)-2-hydroxy-3-oxobutyl phosphate + 5-amino-6-(D-ribitylamino)uracil = 6,7-dimethyl-8-(1-D-ribityl)lumazine + phosphate + 2 H2O + H(+) [RHEA:26152]
